One subsystem of EMBL GEMs Mycobacterium intracellulare ATCC 13950, a genome-scale metabolic model of Mycobacterium intracellulare ATCC 13950: 4 reactions and 5 genes.
The model file names no subsystems; reactions are grouped by the subsystem or pathway that their identifiers have in BiGG, VMH, KEGG or MetaCyc, so a group may be only a fragment of its pathway.

1. Methylglyoxal synthase, EC 4.2.3.3
   Dihydroxyacetone phosphate → Methylglyoxal + Phosphate  (cytosol)
   Genes: OCU_RS35660 [WP_014379915_1] (can also be spontaneous)

2. Aldose reductase (methylglyoxal), EC 1.1.1.-
   H+ + Methylglyoxal + Nicotinamide adenine dinucleotide phosphate - reduced → Acetol + Nicotinamide adenine dinucleotide phosphate  (cytosol)
   Genes: OCU_RS28010 [WP_014379075_1] or OCU_RS29715 [WP_014379282_1]

3. Lactoylglutathione lyase, EC 4.4.1.5
   Reduced glutathione + Methylglyoxal → (R)-S-Lactoylglutathione  (cytosol)
   Genes: OCU_RS26540 [WP_014378889_1]

4. Hydroxyacylglutathione hydrolase, EC 3.1.2.6
   H2O + (R)-S-Lactoylglutathione → Reduced glutathione + H+ + D-Lactate  (cytosol)
   Genes: OCU_RS46380 [WP_008260952_1]

Subsystem: Methylglyoxal Metabolism